Target: Slc15a2
Organism: Mus musculus (translated from human by orthology)
Identifier: Q9JM03

Regulation collected from pathway and interaction resources:
1. Binding partners, no direction known: Pdzk1 [HINT, HPRD; PMID 15553237, 30220543]